CTP biosynthesis via de novo pathway in Marinigracilibium pacificum

Class: Pyrimidine metabolism. Proteins placed by automatic annotation (unreviewed entries).

Sub-pathway: UDP from UMP (UMPK route)
Step 1 of 1: UMP kinase (EC 2.7.4.22). Genes: pyrH (HH304_13675, A0A848J8S9)
  UMP + ATP = UDP + ADP [RHEA:24400]

Sub-pathway: CTP from UDP
Step 2 of 2: CTP synthase (glutamine hydrolyzing) (EC 6.3.4.2). Genes: HH304_05365 (A0A848IZU5)
  UTP + L-glutamine + ATP + H2O = CTP + L-glutamate + ADP + phosphate + 2 H(+) [RHEA:26426]
Step 2 of 2: CTP synthase (glutamine hydrolyzing) (EC 6.3.4.2). Genes: pyrG (HH304_19495, A0A848J852)
  UTP + L-glutamine + ATP + H2O = CTP + L-glutamate + ADP + phosphate + 2 H(+) [RHEA:26426]
  L-glutamine + H2O = L-glutamate + NH4(+) [RHEA:15889]
  UTP + NH4(+) + ATP = CTP + ADP + phosphate + 2 H(+) [RHEA:16597]
